Organism: Lupinus albus
Source: MapMan bin assignment (PLAZA 5.0)

Genes assigned to this bin (2):
- Lalb_Chr19g0125981
- Lalb_Chr03g0041301

MapMan bin: Protein translocation > endoplasmic reticulum > co-translational insertion system > SRP (signal recognition particle) complex > component SRP9
Identifier: 23.3.1.1.3
Parent bin: Protein translocation > endoplasmic reticulum > co-translational insertion system > SRP (signal recognition particle) complex
